Cell wall organisation > sporopollenin > exine wall formation > primexine deposition factor (NPU)
Allium sativum, MapMan bin assignment (PLAZA 5.0)

Identifier: 21.8.3.3
Parent bin: Cell wall organisation > sporopollenin > exine wall formation

Genes assigned to this bin (1):
- Asa6G03795
